Leading strand synthesis

Organism: Hordeum vulgare
Source: Plant Reactome R-HVU-9675815

Inferred computationally, by protein orthology, from the curated rice pathway; names of forms and residue numbers follow that pathway's proteins.

Parent pathway: DNA strand Elongation

Steps in order:

(1) Binding of RFC
Inputs: RNA primer:origin duplex:DNA primer + RFC heteropentamer
Outputs: RFC heteropentamer:RNA primer:DNA primer:origin duplex
Location: nucleoplasm
Where:
  RNA primer:origin duplex:DNA primer = complex of DNA primer, RNA primer:origin duplex:DNA polymerase alpha:primase complex
  RNA primer:origin duplex:DNA polymerase alpha:primase complex = complex of RNA primer, origin of replication, DNA polymerase alpha:primase
  DNA polymerase alpha:primase = complex of LOC123444793, LOC123409959, LOC123426536, Ghost homologue of POLA4
  RFC heteropentamer = complex of LOC123412767, LOC123395624, LOC123401909, LOC123427476, LOC123452629
  RFC heteropentamer:RNA primer:DNA primer:origin duplex = complex of RFC heteropentamer, RNA primer:origin duplex:DNA primer
Follows, from another pathway: Synthesis of 20 nucelotide primer at origin (in DNA replication Initiation)
Followed by: step 2

(2) Formation of sliding clamp
Inputs: RFC heteropentamer:RNA primer:DNA primer:origin duplex + PCNA homotrimer + ATP
Outputs: ADP + RFC heteropentamer:RNA primer:DNA primer:origin duplex:PCNA homotrimer
Location: nucleoplasm
Where:
  PCNA homotrimer = complex of 3 Homologues of PCNA
  Homologues of PCNA = any of LOC123427208
  RFC heteropentamer:RNA primer:DNA primer:origin duplex:PCNA homotrimer = complex of RFC heteropentamer, RNA primer:origin duplex:DNA primer, PCNA homotrimer
Followed by: step 3

(3) Dissociation of RFC after sliding clamp formation
Inputs: RFC heteropentamer:RNA primer:DNA primer:origin duplex:PCNA homotrimer
Outputs: RFC heteropentamer + RNA primer:DNA primer:origin duplex:PCNA homotrimer
Location: nucleoplasm
Where:
  RNA primer:DNA primer:origin duplex:PCNA homotrimer = complex of RNA primer:origin duplex:DNA primer, PCNA homotrimer
Followed by: step 4

(4) Formation of Processive complex
Inputs: RNA primer:DNA primer:origin duplex:PCNA homotrimer + DNA polymerase delta tetramer
Outputs: Processive complex
Location: nucleoplasm
Where:
  DNA polymerase delta tetramer = complex of LOC123447930, LOC123449800, LOC123443095, LOC123396596
  Processive complex = complex of DNA polymerase delta tetramer, RNA primer:DNA primer:origin duplex:PCNA homotrimer
Leads on, in another pathway, to: Formation of Okazaki fragments (in Lagging strand synthesis)

Participating genes (13): LOC123395624, LOC123396596, LOC123401909, LOC123409959, LOC123412767, LOC123426536, LOC123427208, LOC123427476, LOC123443095, LOC123444793, LOC123447930, LOC123449800, LOC123452629